EMBL GEMs Streptomyces cinnamoneus ATCC 12686: Other Amino Acid Metabolism
Organism: Streptomyces cinnamoneus ATCC 12686
3 reactions and 2 genes.
The model file names no subsystems; reactions are grouped by the subsystem or pathway that their identifiers have in BiGG, VMH, KEGG or MetaCyc, so a group may be only a fragment of its pathway.

1. Amidase, EC 3.5.1.4
   H2O + Acetamide => Acetate + Ammonium  (cytosol)
   Genes: WP_079274125.1

2. D amino acid oxidase, EC 1.4.3.3
   D-Alanine + H2O + O2 => Hydrogen peroxide + Ammonium + Pyruvate  (cytosol)
   Genes: WP_071966889.1

3. NH4OH dissociation
   H+ + Ammonium hydroxide <=> H2O + Ammonium  (cytosol)